RNA biosynthesis > organelle machinery > RNA polymerase activities > plastid-encoded RNA polymerase (PEP) complex > regulatory co-factor components > component TAC7
Magnolia biondii, MapMan bin assignment (PLAZA 5.0)

Identifier: 15.6.1.2.3.2
Parent bin: RNA biosynthesis > organelle machinery > RNA polymerase activities > plastid-encoded RNA polymerase (PEP) complex > regulatory co-factor components

Genes assigned to this bin (1):
- MBI06_g33738_MAGBIO
